A KEGG organism pathway
Organism: Brachyspira pilosicoli WesB (Prokaryotes > Bacteria > Spirochaetota > Brachyspira)
Derived from the reference map by orthology, which does not show that the pathway is active here.

## Reactions
* Acetoacetyl-CoA => Acetyl-CoA. 2 Acetyl-CoA <=> CoA + Acetoacetyl-CoA (R00238, EC 2.3.1.9). Catalysed by acetyl-CoA C-acetyltransferase: WESB_2023, WESB_0374.
* 4-Trimethylammoniobutanal => 4-Trimethylammoniobutanoate. 4-Trimethylammoniobutanal + NAD+ + H2O <=> 4-Trimethylammoniobutanoate + NADH + H+ (R03283, EC 1.2.1.3). Catalysed by aldehyde dehydrogenase (NAD+): ywdH (WESB_1248).

Name of this pathway: Lysine degradation - Brachyspira pilosicoli WesB
KEGG pathway bpw00310
Class: Metabolism > Amino acid metabolism
